Organism: Durio zibethinus
Source: MapMan bin assignment (PLAZA 5.0)

Genes assigned to this bin (4):
Duzib093G0124, Duzib041G0452, Duzib116G0020, Duzib116G0295

MapMan bin: Lipid metabolism > phytosterol biosynthesis > phytosterol C4-demethylation complex > scaffold protein component ERG28
Identifier: 5.5.2.5
Parent bin: Lipid metabolism > phytosterol biosynthesis > phytosterol C4-demethylation complex
